Peptidoglycan biosynthesis in Roseivirga spongicola

Class: Cell wall biogenesis. Proteins placed by automatic annotation (unreviewed entries).

Member: D-alanine--D-alanine ligase (EC 6.3.2.4). Genes: ddl (AWW68_15560, A0A150X5U5)
  2 D-alanine + ATP = D-alanyl-D-alanine + ADP + phosphate + H(+) [RHEA:11224]
Member: UDP-N-acetylmuramate dehydrogenase (EC 1.3.1.98). Genes: murB (AWW68_14790, A0A150X5F0)
  UDP-N-acetyl-alpha-D-muramate + NADP(+) = UDP-N-acetyl-3-O-(1-carboxyvinyl)-alpha-D-glucosamine + NADPH + H(+) [RHEA:12248]
Member: glutamate racemase (EC 5.1.1.3). Genes: murI (AWW68_06330, A0A150XI16)
  L-glutamate = D-glutamate [RHEA:12813]
Member: UDP-N-acetylmuramoyl-L-alanine--D-glutamate ligase (EC 6.3.2.9). Genes: murD (AWW68_10220, A0A150X8W4)
  UDP-N-acetyl-alpha-D-muramoyl-L-alanine + D-glutamate + ATP = UDP-N-acetyl-alpha-D-muramoyl-L-alanyl-D-glutamate + ADP + phosphate + H(+) [RHEA:16429]
Member: UDP-N-acetylglucosamine 1-carboxyvinyltransferase (EC 2.5.1.7). Genes: murA (AWW68_10455, A0A150X914)
  phosphoenolpyruvate + UDP-N-acetyl-alpha-D-glucosamine = UDP-N-acetyl-3-O-(1-carboxyvinyl)-alpha-D-glucosamine + phosphate [RHEA:18681]
Member: UDP-N-acetylmuramate--L-alanine ligase (EC 6.3.2.8). Genes: AWW68_10235 (A0A150X8W1)
  UDP-N-acetyl-alpha-D-muramate + L-alanine + ATP = UDP-N-acetyl-alpha-D-muramoyl-L-alanine + ADP + phosphate + H(+) [RHEA:23372]
Member: UDP-N-acetylmuramoyl-L-alanyl-D-glutamate--2,6-diaminopimelate ligase (EC 6.3.2.13). Genes: murE (AWW68_10210, A0A150X8Z7)
  UDP-N-acetyl-alpha-D-muramoyl-L-alanyl-D-glutamate + meso-2,6-diaminopimelate + ATP = UDP-N-acetyl-alpha-D-muramoyl-L-alanyl-gamma-D-glutamyl-meso-2,6-diaminopimelate + ADP + phosphate + H(+) [RHEA:23676]
Member: UDP-N-acetylmuramoyl-tripeptide--D-alanyl-D-alanine ligase (EC 6.3.2.10). Genes: murF (AWW68_07240, A0A150XA86)
  D-alanyl-D-alanine + UDP-N-acetyl-alpha-D-muramoyl-L-alanyl-gamma-D-glutamyl-meso-2,6-diaminopimelate + ATP = UDP-N-acetyl-alpha-D-muramoyl-L-alanyl-gamma-D-glutamyl-meso-2,6-diaminopimeloyl-D-alanyl-D-alanine + ADP + phosphate + H(+) [RHEA:28374]
Member: phospho-N-acetylmuramoyl-pentapeptide-transferase (EC 2.7.8.13). Genes: mraY (AWW68_10215, A0A150X919)
  UDP-N-acetyl-alpha-D-muramoyl-L-alanyl-gamma-D-glutamyl-meso-2,6-diaminopimeloyl-D-alanyl-D-alanine + di-trans,octa-cis-undecaprenyl phosphate = di-trans,octa-cis-undecaprenyl diphospho-N-acetyl-alpha-D-muramoyl-L-alanyl-D-glutamyl-meso-2,6-diaminopimeloyl-D-alanyl-D-alanine + UMP [RHEA:28386]
Member: undecaprenyldiphospho-muramoylpentapeptide beta-N-acetylglucosaminyltransferase (EC 2.4.1.227). Genes: murG (AWW68_10230, A0A150X9I1)
  di-trans,octa-cis-undecaprenyl diphospho-N-acetyl-alpha-D-muramoyl-L-alanyl-D-glutamyl-meso-2,6-diaminopimeloyl-D-alanyl-D-alanine + UDP-N-acetyl-alpha-D-glucosamine = di-trans,octa-cis-undecaprenyl diphospho-[N-acetyl-alpha-D-glucosaminyl-(1->4)]-N-acetyl-alpha-D-muramoyl-L-alanyl-D-glutamyl-meso-2,6-diaminopimeloyl-D-alanyl-D-alanine + UDP + H(+) [RHEA:31227]
Other members. Genes: AWW68_17065 (A0A150X1K7), AWW68_17060 (A0A150X1M3)
